MapMan bin: External stimuli response > light > red/far red light > phytochrome-mediated agravitropism > regulatory protein (GIL1)
Species: Lotus japonicus
Database: MapMan bin assignment (MapMan store resource 543)
Identifier: 26.1.1.9.1
Parent bin: External stimuli response > light > red/far red light > phytochrome-mediated agravitropism

Genes assigned to this bin (1):
- lotjagi6g1v0134400
